1D-myo-inositol hexakisphosphate biosynthesis V (from Ins(1,3,4)P3)

Organism: Olea europaea var. sylvestris
Source: Oeuropaea_sylvestrisCyc enzyme list, placed on PMN pathways by enzyme name (computationally predicted pathway/genome database)

Identifier: PWY-6554
Synonyms: phytate biosynthesis
Pathway class: Phytate Biosynthesis
Linked pathways: phytate -> inositol diphosphates biosynthesis
Evidence in the reference record: computational

Summary (from the reference record of this pathway):
Summary from MetaCyc: General Background 1D-myo-inositol 1,2,3,4,5,6-hexakisphosphate (phytate, phytic acid) is one of the most prevalent forms of phosphorylated inositols in the eukaryotic cell, with a total concentration of 15-100 μM [PMID 3426614, 1684044, 8435066]. It's cellular distribution is not completely known - some of it is soluble, some is "wall-papered" around membranes, while some is bound to proteins [PMID 9838040]. In plant seeds, large amount of phytate are complexed with cations and deposited as globular inclusions in membrane-bound storage bodies [PMID 15700415]. The compound has been proposed to have a number of signaling roles, including regulation of insulin exocytosis [PMID 9114007], regulation of nuclear mRNA export [PMID 10390371, 10683435], binding of the clathrin assembly proteins AP2 and AP3 [PMID 1849645, 1371119], inhibition of clathrin cage assembly [PMID 7814377, 7829485], and inhibition of serine and threonine protein phosphatases that are thought to regulate L-type Ca2+ channels [PMID 9334307]. About This Pathway In plant cells phytate serves as a storage form of myo-inositol, phosphate and mineral nutrients for utilization during seed germination and seedling growth. It is deposited within single-membrane storage organelles referred to as protein bodies and is usually present as mixed complexes with different cations, including K+, Mg2+, Ca2+, Fe2+, and Zn2+, known as phytin [PMID 11590064, 8744268]. Although phytin only makes up about 1% of the seed weight, it may contain up to 80% of the total seed phosphorus [PMID 15700415]. Phytate is also present in other plant tissues and organs such as pollen, roots, tuber and turions in smaller quantities [PMID 14568069]. One phytate biosynthetic pathway found in plants proceeds from D-myo-inositol (1,4,5)-trisphosphate (produced by phospholipase C) as described in 1D-myo-inositol hexakisphosphate biosynthesis I (from Ins(1,4,5)P3) by a series of successive phosphorylations carried out by only two enzymes. A second, indirect pathway, has been suggested to occur via D-myo-inositol (1,3,4)-trisphosphate. The pathway is indirect because D-myo-inositol (1,3,4)-trisphosphate itself is produced from D-myo-inositol (1,4,5)-trisphosphate (see D-myo-inositol (1,3,4)-trisphosphate biosynthesis). However, once formed, D-myo-inositol (1,3,4)-trisphosphate can be phosphorylated by inositol-tetrakisphosphate 1-kinase [multifunctional] (AT5G16760.1), an enzyme that does not recognize D-myo-inositol (1,4,5)-trisphosphate as substrate [PMID 14568069]. The products of AT5G16760.1 are then phosphorylated further by the same enzymes used in 1D-myo-inositol hexakisphosphate biosynthesis I (from Ins(1,4,5)P3).

Reaction steps:
1. D-myo-inositol (1,3,4)-trisphosphate + ATP => H+ + D-myo-inositol (1,3,4,6)-tetrakisphosphate + ADP (EC 2.7.1.159; 2.7.1.133-RXN)
   enzyme: inositol 1,3,4-triphosphate 6 kinase, encoded by Oeu062820.1, Oeu007388.1, Oeu064627.1, Oeu039772.1, Oeu011632.3, Oeu025673.1
2. D-myo-inositol (1,3,4,6)-tetrakisphosphate + ATP => H+ + D-myo-inositol 1,3,4,5,6-pentakisphosphate + ADP (EC 2.7.1.140; 2.7.1.140-RXN)
   no enzyme is linked to this step in the database
3. D-myo-inositol (1,3,4)-trisphosphate + ATP => H+ + D-myo-inositol (1,3,4,5)-tetrakisphosphate + ADP (EC 2.7.1.159; 2.7.1.139-RXN)
   enzyme: myo-inositol polyphosphate kinase, encoded by Oeu062820.1, Oeu007388.1, Oeu064627.1, Oeu039772.1, Oeu011632.3, Oeu025673.1
4. D-myo-inositol (1,3,4,5)-tetrakisphosphate + ATP => H+ + D-myo-inositol 1,3,4,5,6-pentakisphosphate + ADP (EC 2.7.1.151; RXN-7184)
   no enzyme is linked to this step in the database
5. ATP + D-myo-inositol 1,3,4,5,6-pentakisphosphate => ADP + phytate + H+ (EC 2.7.1.158; RXN-7163)
   enzyme: inositol-1,3,4,5,6-pentakisphosphate 2-kinase, encoded by Oeu030423.1, Oeu062820.1, Oeu064627.1, Oeu047510.1, Oeu025673.1, Oeu015512.1, Oeu063611.1
   follows step 2

Genes (10): Oeu062820.1, Oeu007388.1, Oeu064627.1, Oeu039772.1, Oeu011632.3, Oeu025673.1, Oeu030423.1, Oeu047510.1, Oeu015512.1, Oeu063611.1
